Organism: Thermomonospora echinospora. Proteins placed by automatic annotation (unreviewed entries).

Sub-pathway: 2-amino-4-hydroxy-6-hydroxymethyl-7,8-dihydropteridine diphosphate from 7,8-dihydroneopterin triphosphate
Step 3 of 4: dihydroneopterin aldolase (EC 4.1.2.25). Genes: SAMN04489712_104198 (A0A1H5YV26)
  7,8-dihydroneopterin = 6-hydroxymethyl-7,8-dihydropterin + glycolaldehyde [RHEA:10540]
Step 4 of 4: 2-amino-4-hydroxy-6-hydroxymethyldihydropteridine diphosphokinase (EC 2.7.6.3). Genes: SAMN04489712_104199 (A0A1H5YV46)
  6-hydroxymethyl-7,8-dihydropterin + ATP = (7,8-dihydropterin-6-yl)methyl diphosphate + AMP + H(+) [RHEA:11412]

Sub-pathway: 5,6,7,8-tetrahydrofolate from 7,8-dihydrofolate
Step 1 of 1: dihydrofolate reductase (EC 1.5.1.3). Genes: SAMN04489712_12410 (A0A1H6DWB6)
  (6S)-5,6,7,8-tetrahydrofolate + NADP(+) = 7,8-dihydrofolate + NADPH + H(+) [RHEA:15009]

Not placed at a step:
Other members. Genes: SAMN04489712_116126 (A0A1H6DH67)

Pathway: tetrahydrofolate biosynthesis (cofactor biosynthesis) in Thermomonospora echinospora.
